A KEGG organism pathway
Organism: Marivita sp. tig00000067 (Prokaryotes > Bacteria > Alphaproteobacteria > Marivita)
Derived from the reference map by orthology, which does not show that the pathway is active here.

Reactions:
  2-Hydroxy-2,4-pentadienoate => 4-Hydroxy-2-oxopentanoate. 2-Hydroxy-2,4-pentadienoate + H2O <=> 4-Hydroxy-2-oxopentanoate (R02601, EC 4.2.1.80). Catalysed by 2-oxopent-4-enoate/cis-2-oxohex-4-enoate hydratase: ACMVPR_11760.
  4-Methylcatechol => 2-Hydroxy-5-methyl-cis,cis-muconic semialdehyde. 4-Methylcatechol + Oxygen <=> 2-Hydroxy-5-methyl-cis,cis-muconic semialdehyde (R05295, EC 1.13.11.2). Catalysed by catechol 2,3-dioxygenase: ACMVPR_12700, ACMVPR_14535, ACMVPR_15065.
  2-Hydroxy-cis-hex-2,4-dienoate => 4-Hydroxy-2-oxohexanoic acid. 2-Hydroxy-cis-hex-2,4-dienoate + H2O <=> 4-Hydroxy-2-oxohexanoic acid (R05864, EC 4.2.1.132). Catalysed by 2-oxopent-4-enoate/cis-2-oxohex-4-enoate hydratase: ACMVPR_11760.
  2,3-Dihydroxytoluene => 2-Hydroxy-6-keto-2,4-heptadienoate. 2,3-Dihydroxytoluene + Oxygen <=> 2-Hydroxy-6-keto-2,4-heptadienoate (R04089, EC 1.13.11.2). Catalysed by catechol 2,3-dioxygenase: ACMVPR_12700, ACMVPR_14535, ACMVPR_15065.

The pathway described above: Xylene degradation - Marivita sp. tig00000067
KEGG pathway matg00622
Class: Metabolism > Xenobiotics biodegradation and metabolism
